Organism: Burkholderia singularis. Proteins placed by automatic annotation (unreviewed entries).

Sub-pathway: D-ribose 5-phosphate from beta-D-ribopyranose
Step 2 of 2: ribokinase (EC 2.7.1.15). Genes: rbsK (WS67_16655, A0A103E079)
  D-ribose + ATP = D-ribose 5-phosphate + ADP + H(+) [RHEA:13697]

Pathway: D-ribose degradation (carbohydrate metabolism) in Burkholderia singularis.
